Pinene, camphor and geraniol degradation - Shinella sumterensis
KEGG pathway ssum00907
Organism: Shinella sumterensis (Prokaryotes > Bacteria > Alphaproteobacteria > Shinella)
Genes are placed on KEGG's reference pathway by orthology. The organism may not use every step.
Class: Metabolism > Metabolism of terpenoids and polyketides

Reactions
* 3-Hydroxy-3-(4-methylpent-3-en-1-yl)glutaryl-CoA => 7-Methyl-3-oxo-6-octenoyl-CoA. 3-Hydroxy-3-(4-methylpent-3-en-1-yl)glutaryl-CoA <=> 7-Methyl-3-oxo-6-octenoyl-CoA + Acetate (R08090, EC 4.1.3.4). Catalysed by hydroxymethylglutaryl-CoA lyase: Q9314_26235.
* (2E)-5-Methylhexa-2,4-dienoyl-CoA => 3-Hydroxy-5-methylhex-4-enoyl-CoA. (2E)-5-Methylhexa-2,4-dienoyl-CoA + H2O <=> 3-Hydroxy-5-methylhex-4-enoyl-CoA (R08093, EC 4.2.1.17). Catalysed by enoyl-CoA hydratase: Q9314_09390; 3-hydroxyacyl-CoA dehydrogenase / enoyl-CoA hydratase / 3-hydroxybutyryl-CoA epimerase: Q9314_08520.
* 3-Hydroxy-5-methylhex-4-enoyl-CoA => 5-Methyl-3-oxo-4-hexenoyl-CoA. 3-Hydroxy-5-methylhex-4-enoyl-CoA + NAD+ <=> 5-Methyl-3-oxo-4-hexenoyl-CoA + NADH + H+ (R08094, EC 1.1.1.35). Catalysed by 3-hydroxyacyl-CoA dehydrogenase / enoyl-CoA hydratase / 3-hydroxybutyryl-CoA epimerase: Q9314_08520.
* cis-2-Methyl-5-isopropylhexa-2,5-dienoyl-CoA => 3-Hydroxy-2,6-dimethyl-5-methylene-heptanoyl-CoA. cis-2-Methyl-5-isopropylhexa-2,5-dienoyl-CoA + H2O <=> 3-Hydroxy-2,6-dimethyl-5-methylene-heptanoyl-CoA (R06411, EC 4.2.1.17). Catalysed by enoyl-CoA hydratase: Q9314_09390; 3-hydroxyacyl-CoA dehydrogenase / enoyl-CoA hydratase / 3-hydroxybutyryl-CoA epimerase: Q9314_08520.
* trans-2-Methyl-5-isopropylhexa-2,5-dienoyl-CoA => 3-Hydroxy-2,6-dimethyl-5-methylene-heptanoyl-CoA. trans-2-Methyl-5-isopropylhexa-2,5-dienoyl-CoA + H2O <=> 3-Hydroxy-2,6-dimethyl-5-methylene-heptanoyl-CoA (R06412, EC 4.2.1.17). Catalysed by enoyl-CoA hydratase: Q9314_09390; 3-hydroxyacyl-CoA dehydrogenase / enoyl-CoA hydratase / 3-hydroxybutyryl-CoA epimerase: Q9314_08520.
